One subsystem of Gut microbiome atlas model msp_0269, a genome-scale metabolic model of unclassified Clostridiales 5 (metagenomic species pangenome msp_0269): 10 reactions.
The model file names no subsystems; reactions are grouped by the subsystem or pathway that their identifiers have in BiGG, VMH, KEGG or MetaCyc, so a group may be only a fragment of its pathway.

1. butyraldehyde:NAD+ oxidoreductase (CoA-acetylating), EC 1.2.1.10, 1.2.1.57
   NAD + CoA + Butanal -> NADH + H+ + Butyryl-CoA  (cytosol)

2. Butanoyl-CoA:orthophosphate butanoyltransferase, EC 2.3.1.19
   Phosphate + H+ + Butyryl-CoA <-> CoA + Butanoylphosphate  (cytosol)

3. ATP:butyrate 1-phosphotransferase, EC 2.7.2.7
   ADP + Butanoylphosphate -> ATP + H+ + Butyrate  (cytosol)

4. 4-Hydroxybutanoate:NAD+ oxidoreductase, EC 1.1.1.61
   NADH + H+ + 4-Oxobutanoate -> NAD + 4-Hydroxybutanoate  (cytosol)

5. acetyl-CoA: 4-hydroxybutanoate CoA transferase, EC 2.8.3.-
   Acetyl-CoA + 4-Hydroxybutanoate <-> Acetate + 4-Hydroxybutyryl-CoA  (cytosol)

6. 4-hydroxybutyryl-CoA dehydratase, EC 4.2.1.120
   4-Hydroxybutyryl-CoA <-> H2O + 3-Butenoyl-CoA  (cytosol)

7. Vinylacetyl-CoA delta3-delta2-isomerase, EC 5.3.3.3
   3-Butenoyl-CoA <-> Crotonyl-CoA  (cytosol)

8. (S,S)-Butane-2,3-diol:NAD+ oxidoreductase, EC 1.1.1.76
   NADH + H+ + ACTN -> NAD + (S,S)-2,3-Butanediol  (cytosol)

9. rxn02527, EC 1.1.1.-
   NADH + H+ + Butanal -> NAD + n-Butanol  (cytosol)

10. rxn02528, EC 1.1.1.-
   NADPH + H+ + Butanal <-> NADP + n-Butanol  (cytosol)

Subsystem: Butanoate metabolism